Organism: Triticum aestivum
Source: MapMan bin assignment (PLAZA 5.0)

Kinase (8):
- LOC123123463 (aspartokinase 1, chloroplastic)
- LOC123162605 (uncharacterized LOC123162605)
- LOC123072106 (aspartokinase 2, chloroplastic)
- LOC123114304 (aspartokinase 1, chloroplastic)
- LOC123063199 (aspartokinase 2, chloroplastic)
- LOC123087631 (aspartokinase 1, chloroplastic)
- LOC123123794 (aspartokinase 1, chloroplastic)
- LOC123080390 (aspartokinase 2, chloroplastic)

Dehydrogenase (3):
LOC123105106 LOC123113398 LOC123122915

Lysine (22):
LOC123038620 LOC123054920 LOC123085178 LOC123085627 LOC123092781 LOC123098079 LOC123102524 LOC123110705 LOC123112068 LOC123119712 LOC123132276 LOC123136321 LOC123143836 LOC123154437 LOC123160557 LOC123167155 LOC123180471 LOC123190014 LOC543217 LOC543218 TraesCS1B03G0315200 TraesCS2A03G1190400

Bifunctional homoserine dehydrogenase and kinase (3):
- LOC123103441 (bifunctional aspartokinase/homoserine dehydrogenase 2, chloroplastic)
- LOC123111639 (bifunctional aspartokinase/homoserine dehydrogenase 2, chloroplastic)
- LOC123121084 (bifunctional aspartokinase/homoserine dehydrogenase 2, chloroplastic)

Homoserine kinase (6):
- LOC123046795 (homoserine kinase-like)
- LOC123054651 (homoserine kinase-like)
- LOC123129216 (homoserine kinase)
- LOC123140137 (homoserine kinase)
- LOC123146368 (homoserine kinase)
- LOC123190496 (homoserine kinase)

Methionine (68):
LOC100415845, LOC123038900, LOC123040259, LOC123040261, LOC123040265, LOC123047288, LOC123048427, LOC123048428, LOC123048429, LOC123055095, LOC123055569, LOC123062208, LOC123066270, LOC123066662, LOC123068717, LOC123070948, LOC123074822, LOC123083372, LOC123083898, LOC123085147, LOC123086069, LOC123087362, LOC123090570, LOC123091398, LOC123092032,
LOC123092940, LOC123095612, LOC123096129, LOC123096367, LOC123097358, LOC123098214, LOC123102066, LOC123102264, LOC123102660, LOC123103256, LOC123106100, LOC123108016, LOC123110172, LOC123110477, LOC123110845, LOC123113658, LOC123119218, LOC123119451, LOC123119853, LOC123130632, LOC123130633, LOC123144007, LOC123150324, LOC123152706, LOC123160296,
LOC123165959, LOC123166424, LOC123179822, LOC123182941, LOC123184451, LOC123184453, LOC123185184, LOC123190103, LOC123190947, TraesCS2B03G0154800, TraesCS3A03G0187800, TraesCS3D03G0166700, TraesCS3D03G0961100, TraesCS4A03G0052400, TraesCS4A03G0544400, TraesCS4A03G1149500, TraesCS4B03G0736600, TraesCS7A03G0068200

Threonine (6):
- LOC123061812 (threonine synthase, chloroplastic)
- LOC123066121 (threonine synthase, chloroplastic)
- LOC123078914 (threonine synthase, chloroplastic)
- LOC123182911 (threonine synthase 1, chloroplastic)
- TraesCS1B03G1060600
- TraesCS3B03G0756500

Isoleucine (38):
LOC123044680, LOC123046344, LOC123048811, LOC123051635, LOC123052549, LOC123054197, LOC123069152, LOC123085100, LOC123086780, LOC123091197, LOC123092890, LOC123093865, LOC123096188, LOC123098169, LOC123099089, LOC123106048, LOC123124488, LOC123127641, LOC123127668, LOC123128257, LOC123133511, LOC123134874, LOC123135275, LOC123137433, LOC123138095,
LOC123139380, LOC123144779, LOC123145358, LOC123147551, LOC123153596, LOC123157147, LOC123165567, LOC123181337, LOC123181598, LOC123183213, LOC123188429, LOC123190088, TraesCS6B03G0205500

MapMan bin: Amino acid metabolism > biosynthesis > aspartate family > aspartate-derived amino acids
Identifier: 4.1.2.2
Parent bin: Amino acid metabolism > biosynthesis > aspartate family
Child terms with annotated genes: Amino acid metabolism > biosynthesis > aspartate family > aspartate-derived amino acids > aspartate kinase (8); Amino acid metabolism > biosynthesis > aspartate family > aspartate-derived amino acids > aspartate-semialdehyde dehydrogenase (3); Amino acid metabolism > biosynthesis > aspartate family > aspartate-derived amino acids > lysine (22); Amino acid metabolism > biosynthesis > aspartate family > aspartate-derived amino acids > bifunctional homoserine dehydrogenase and aspartate kinase (3); Amino acid metabolism > biosynthesis > aspartate family > aspartate-derived amino acids > homoserine kinase (6); Amino acid metabolism > biosynthesis > aspartate family > aspartate-derived amino acids > methionine (68); Amino acid metabolism > biosynthesis > aspartate family > aspartate-derived amino acids > threonine (6); Amino acid metabolism > biosynthesis > aspartate family > aspartate-derived amino acids > isoleucine (38)
